Protein biosynthesis > organelle machinery > plastidial ribosome > large ribosomal subunit proteome > component psRPL5
Amborella trichopoda, MapMan bin assignment (PLAZA 5.0)

Identifier: 17.7.2.1.5
Parent bin: Protein biosynthesis > organelle machinery > plastidial ribosome > large ribosomal subunit proteome

Genes assigned to this bin (1):
- ATR0661G584
